Chromatin organisation > histone chaperone activities > HIRA histone chaperone complex > component UBN
Anthoceros agrestis, MapMan bin assignment (PLAZA 5.0)

Identifier: 12.2.3.2
Parent bin: Chromatin organisation > histone chaperone activities > HIRA histone chaperone complex

Genes assigned to this bin (1):
- AagrBONN_evm.TU.Sc2ySwM_344.3402__3403
